# alpha-Linolenic acid metabolism - Brugia malayi (filaria)
KEGG pathway bmy00592
Organism: Brugia malayi (filaria) (Eukaryotes > Animals > other Ecdysozoa > Nematodes)
Derived from the reference map by orthology, which does not show that the pathway is active here.
Only part of this genome's gene assignments is listed here.
Class: Metabolism > Lipid metabolism

Reactions
* OPC8-CoA => trans-2-Enoyl-OPC8-CoA. OPC8-CoA + FAD <=> trans-2-Enoyl-OPC8-CoA + FADH2 (R07888, EC 1.3.3.6). Catalysed by acyl-CoA oxidase: Bm4601 (BM_BM4601).
* OPC6-CoA => trans-2-Enoyl-OPC6-CoA. OPC6-CoA + FAD <=> trans-2-Enoyl-OPC6-CoA + FADH2 (R07892, EC 1.3.3.6). Catalysed by acyl-CoA oxidase: Bm4601.
* OPC4-CoA => trans-2-Enoyl-OPC4-CoA. OPC4-CoA + FAD <=> trans-2-Enoyl-OPC4-CoA + FADH2 (R07896, EC 1.3.3.6). Catalysed by acyl-CoA oxidase: Bm4601.
* Phosphatidylcholine => (9Z,12Z,15Z)-Octadecatrienoic acid. Phosphatidylcholine + H2O <=> 1-Acyl-sn-glycero-3-phosphocholine + (9Z,12Z,15Z)-Octadecatrienoic acid (R07859, EC 3.1.1.4). Catalysed by secretory phospholipase A2: Bm14723 (BM_BM14723); calcium-independent phospholipase A2: Bm6221 (BM_BM6221).
